MYL1
Organism: Homo sapiens
Evidence: text mining, prediction, high-throughput screens or automatic expansion of pathway diagrams; not curated as such by hand
Identifier: P05976
Protein name: Myosin light chain 1/3, skeletal muscle isoform

Text-mined or predicted regulation:
1. MYOG (Myogenin) induces transcription of MYL1 [ExTRI; PMID 1341047, 23435416]
2. JARID2 (Protein Jumonji) induces transcription of MYL1 [ExTRI; PMID 23435416]
3. MITF (Microphthalmia-associated transcription factor) induces transcription of MYL1 [GEREDB; PMID 17438132]
4. Transcription factors without a cited paper, each regulates transcription of MYL1: CTCF, GATA3, SOX2, TFAP2C [PAZAR, DoRothEA confidence D]; EP300, JUND, NANOG, TAF7, TCF12 [ENCODE-distal]